Pathway: C5-Branched dibasic acid metabolism - Dactylosporangium sp. AC04546
KEGG pathway dact00660
Organism: Dactylosporangium sp. AC04546 (Prokaryotes > Bacteria > Actinomycetota > Dactylosporangium)
Projected from a reference pathway through KEGG orthologs, so not all of it need apply to this organism.
Only part of this genome's gene assignments is listed here.
Class: Metabolism > Carbohydrate metabolism

Reactions
- (R)-2-Methylmalate <=> 2-Methylmaleate. (R)-2-Methylmalate <=> 2-Methylmaleate + H2O (R03896, EC 4.2.1.35). Catalysed by 3-isopropylmalate/(R)-2-methylmalate dehydratase large subunit: leuC (KZZ52_07330), leuC (KZZ52_47405); 3-isopropylmalate/(R)-2-methylmalate dehydratase small subunit: leuD (KZZ52_07335).
- 2-Methylmaleate <=> D-erythro-3-Methylmalate. 2-Methylmaleate + H2O <=> D-erythro-3-Methylmalate (R03898, EC 4.2.1.35). Catalysed by 3-isopropylmalate/(R)-2-methylmalate dehydratase large subunit: leuC; 3-isopropylmalate/(R)-2-methylmalate dehydratase small subunit: leuD.
- Pyruvate => Parapyruvate. Parapyruvate <=> 2 Pyruvate (R00008, EC 4.1.3.17). Catalysed by 4-hydroxy-4-methyl-2-oxoglutarate aldolase: KZZ52_32680.
- Pyruvate => (S)-2-Acetolactate. (S)-2-Acetolactate + CO2 <=> 2 Pyruvate (R00226, EC 2.2.1.6). Catalysed by acetolactate synthase I/III small subunit: ilvN (KZZ52_07135).
- Itaconate <=> Itaconyl-CoA. ATP + Itaconate + CoA <=> ADP + Orthophosphate + Itaconyl-CoA (R02404, EC 6.2.1.5). Catalysed by succinyl-CoA synthetase alpha subunit: sucD (KZZ52_55955); succinyl-CoA synthetase beta subunit: sucC (KZZ52_55960).
